Organism: Drosophila melanogaster

Inferred computationally, by protein orthology, from the curated human pathway; names of forms and residue numbers follow that pathway's proteins.

Steps, following the curated links (steps without a link are placed after those that make their inputs):

Step 1. PANK2 phosphorylates PanK
Reaction: ATP + PanK → ADP + PPanK + H+
Location: cytosol
Enzyme or catalyst: fbl(141-570) [mitochondrial intermembrane space], pantothenate kinase activity (EC 2.7.1.33)
Inhibited by: CoA-SH
Where:
  PanK = (R)-pantothenate
  PPanK = (R)-4'-phosphonatopantothenate(3-)
  CoA-SH = coenzyme A(4-)
Evidence (PubMed): 17242360, 16040613, 16272150, 12554685, 15105273, 11479594
Leads to: step 3

Step 2. PANK1/3 phosphorylate PanK
Reaction: ATP + PanK → ADP + PPanK + H+
Location: cytosol
Enzyme or catalyst: fbl(1-598), pantothenate kinase activity (EC 2.7.1.33)
Evidence (PubMed): 15893380, 14523052, 36983025, 12095677, 11479594
Leads to: step 3

Step 3. 2xPPCS ligates PPanK with Cys
Reaction: ATP + L-Cys + PPanK → AMP + PPC + H+ + PPi
Location: cytosol
Enzyme or catalyst: 2xPPCS, phosphopantothenate--cysteine ligase activity (EC 6.3.2.5)
Where:
  L-Cys = L-cysteine zwitterion
  PPC = N-[(R)-4-phosphonatopantothenoyl]-L-cysteinate(3-)
  2xPPCS = complex of 2 PPCS
Evidence (PubMed): 11923312, 12906824
Leads to: step 4

Step 4. 3xPPCDC:3FMN decarboxylates PPC
Reaction: PPC + H+ → CO2 + PPANT
Location: cytosol
Enzyme or catalyst: 3xPPCDC:3xFMN, phosphopantothenoylcysteine decarboxylase activity (active unit: PPCDC) (EC 4.1.1.36)
Where:
  PPANT = D-pantetheine 4'-phosphate(2-)
  3xPPCDC:3xFMN = complex of 3 PPCDC, 3 FMN
Evidence (PubMed): 11923312, 15581364

Step 5. DCAKD phosphorylates DP-CoA
Reaction: ATP + DP-CoA → ADP + CoA-SH + H+
Location: cytosol
Enzyme or catalyst: Dpck [mitochondrial outer membrane], dephospho-CoA kinase activity (EC 2.7.1.24)
Where:
  DP-CoA = 3'-dephospho-CoA(2-)
Evidence (PubMed): 11923312

Members (4): Dpck, Ppcdc, Ppcs, fbl

These steps make up the pathway: Coenzyme A biosynthesis
Reactome R-DME-196783; GO: coenzyme A biosynthetic process (GO:0015937)

Part of: Vitamin B5 (pantothenate) metabolism

Evidence (PubMed): 11158296, 15893380, 11923312, 13032008, 2981478